Pathway: Biosynthesis of various plant secondary metabolites - Pollutimonas sp. M17
KEGG pathway poll00999
Organism: Pollutimonas sp. M17 (Prokaryotes > Bacteria > Betaproteobacteria > Pollutimonas)
Derived from the reference map by orthology, which does not show that the pathway is active here.
Class: Metabolism > Biosynthesis of other secondary metabolites

## Reactions
  L-Methionine => S-Adenosyl-L-methionine. Orthophosphate + Diphosphate + S-Adenosyl-L-methionine <=> ATP + L-Methionine + H2O (R00177, EC 2.5.1.6). Catalysed by S-adenosylmethionine synthetase: metK (OEG81_01790).
  3-Dehydroshikimate => 3,5-Dehydroshikimate. 3-Dehydroshikimate + NADP+ <=> 3,5-Dehydroshikimate + NADPH + H+ (R12885, EC 1.1.1.25). Catalysed by shikimate dehydrogenase: aroE (OEG81_02750).
